Organism: Gordonia bronchialis DSM 43247. Proteins placed by automatic annotation (unreviewed entries).

Sub-pathway: L-threonine from L-aspartate
Step 1 of 5: aspartate kinase (EC 2.7.2.4). Genes: Gbro_0462 (D0LDH5)
  L-aspartate + ATP = 4-phospho-L-aspartate + ADP [RHEA:23776]
Step 2 of 5: aspartate-semialdehyde dehydrogenase (EC 1.2.1.11). Genes: asd (Gbro_0463, D0LDH6)
  L-aspartate 4-semialdehyde + phosphate + NADP(+) = 4-phospho-L-aspartate + NADPH + H(+) [RHEA:24284]
Step 3 of 5: homoserine dehydrogenase (EC 1.1.1.3). Genes: Gbro_1901 (D0L9G8)
  L-homoserine + NAD(+) = L-aspartate 4-semialdehyde + NADH + H(+) [RHEA:15757]
  L-homoserine + NADP(+) = L-aspartate 4-semialdehyde + NADPH + H(+) [RHEA:15761]
Step 4 of 5: homoserine kinase (EC 2.7.1.39). Genes: thrB (Gbro_1903, D0L9H0)
  L-homoserine + ATP = O-phospho-L-homoserine + ADP + H(+) [RHEA:13985]
Step 5 of 5: threonine synthase (EC 4.2.3.1). Genes: Gbro_1902 (D0L9G9)
  O-phospho-L-homoserine + H2O = L-threonine + phosphate [RHEA:10840]

Pathway: L-threonine biosynthesis (amino-acid biosynthesis) in Gordonia bronchialis DSM 43247.
